UDP-alpha-D-glucuronate biosynthesis in Xylanimonas protaetiae

Class: Nucleotide-sugar biosynthesis. Proteins placed by automatic annotation (unreviewed entries).

Sub-pathway: UDP-alpha-D-glucuronate from UDP-alpha-D-glucose
Step 1 of 1: UDP-glucose 6-dehydrogenase (EC 1.1.1.22). Genes: ET471_02995 (A0A4P6F1N0)
  UDP-alpha-D-glucose + 2 NAD(+) + H2O = UDP-alpha-D-glucuronate + 2 NADH + 3 H(+) [RHEA:23596]
